AGORA2 Bacteroides uniformis ERR1022363: Reactions with no subsystem
Organism: Bacteroides uniformis ERR1022363
12 reactions and 3 genes.

1. ATP synthase (four protons for one ATP), periplasmatic
   ADP [cytosol] + 4 H+ [periplasm] + phosphate [cytosol] => ATP [cytosol] + H2O [cytosol] + 3 H+ [cytosol]

2. cytochrome oxidase bd (ubiquinol-8: 2 protons), periplasmatic
   2 H+ [cytosol] + 0.5 O2 [cytosol] + Ubiquinol-8 [cytosol] => H2O [cytosol] + 2 H+ [periplasm] + Ubiquinone-8 [cytosol]

3. hydrogen:ferredoxin oxidoreductase, EC 1.12.7.2
   Reduced ferredoxin => Oxidized ferredoxin + Hydrogen  (cytosol)

4. hydrogenase (ubiquinone-8: 2 protons), periplasmatic
   Hydrogen [cytosol] + 2 H+ [cytosol] + Ubiquinone-8 [cytosol] => 2 H+ [periplasm] + Ubiquinol-8 [cytosol]

5. NADH dehydrogenase (ubiquinone-8 ), EC 1.6.5.3
   H+ + NADH + Ubiquinone-8 => NAD+ + Ubiquinol-8  (cytosol)
   Genes: ERR1022363.contigs.RAST.CDS.640 or ERR1022363.contigs.RAST.CDS.405

6. NADH dehydrogenase (ubiquinone-8 & 3.5 protons), periplasmatic
   4.5 H+ [cytosol] + NADH [cytosol] + Ubiquinone-8 [cytosol] => 3.5 H+ [periplasm] + NAD+ [cytosol] + Ubiquinol-8 [cytosol]

7. NADH dehydrogenase (demethylmenaquinone-8 & 0 protons), EC 1.6.5.3
   2-Demethylmenaquinone 8 + H+ + NADH => 2-Demethylmenaquinol 8 + NAD+  (cytosol)
   Genes: ERR1022363.contigs.RAST.CDS.405 or ERR1022363.contigs.RAST.CDS.640

8. Nitrate reductase (Ubiquinol-8), periplasmatic
   2 H+ [cytosol] + Nitrate [cytosol] + Ubiquinol-8 [cytosol] => H2O [cytosol] + 2 H+ [periplasm] + Nitrite [cytosol] + Ubiquinone-8 [cytosol]

9. Cytochrome c nitrite reductase, EC 1.7.2.2
   6 Ferricytochrome c + 2 H2O + Ammonium <=> 6 Ferrocytochrome C + 8 H+ + Nitrite  (cytosol)
   Genes: ERR1022363.contigs.RAST.CDS.3694

10. cytochrome oxidase bd (menaquinol-8: 2 protons), periplasmatic
   2 H+ [cytosol] + Menaquinol 8 [cytosol] + 0.5 O2 [cytosol] => H2O [cytosol] + 2 H+ [periplasm] + Menaquinone 8 [cytosol]

11. NADH dehydrogenase (menaquinone-8 & 0 protons), EC 1.6.5.3
   H+ + Menaquinone 8 + NADH => Menaquinol 8 + NAD+  (cytosol)
   Genes: ERR1022363.contigs.RAST.CDS.640 or ERR1022363.contigs.RAST.CDS.405

12. bio1
   0.0030965 10-Formyltetrahydrofolate + 0.0030965 2-Demethylmenaquinone 8 + 0.0030965 5-Methyltetrahydrofolate + 0.0030965 acyl carrier protein + 0.025011 Peptidoglycan polymer (n subunits) + 0.0030965 Adenosylcobalamin + 0.42793 L-alanine + 0.0030965 S-Adenosyl-L-methionine + 0.2467 L-arginine + 0.20083 L-asparagine + 0.20083 L-aspartate + 40.1102 ATP + 0.0030965 calcium(2+) + 0.0030965 Chloride + 0.010648 cardiolipin (tetraoctadecanoyl, n-C18:0) + 0.010648 cardiolipin (14-methyl-hexadecanoyl, anteiso-C17) + 0.010648 cardiolipin (15-methyl-hexadecanoyl, iso-C17) + 0.0030965 CoA + 0.0030965 Co2+ + 0.025011 core oligosaccharide lipid A + 0.084104 CTP + 0.0030965 Cu2+ + 0.076147 L-cysteine + 0.01713 dATP + 0.014912 dCTP + 0.014912 dGTP + DNA replication + 0.02504 dTDP-L-rhamnose + 0.01713 dTTP + 0.0030965 FAD + 0.0030965 Fe2+ + 0.0030965 Fe3+ + 0.21909 L-glutamine + 0.21909 L-glutamate + 0.50987 Glycine + 0.0030965 Reduced glutathione + 0.13541 GTP + 35.5403 H2O + 0.079264 L-histidine + 0.2418 L-isoleucine + 0.0030965 potassium + 0.02504 KDO(2)-lipid IV(A) with laurate + 0.37539 L-leucine + 0.28544 L-lysine + 0.1278 L-methionine + 0.0030965 magnesium + 0.0030965 Mn2+ + 0.0030965 Menaquinone 8 + 0.0030965 NAD+ + 0.0030965 NADP+ + 0.010648 phosphatidylethanolamine (dioctadecanoyl, n-C18:0) + 0.010648 Phosphatidylethanolamine (14-methyl-hexadecanoyl, anteiso-C17) + 0.010648 Phosphatidylethanolamine (15-methyl-hexadecanoyl, iso-C17) + 0.010648 Phosphatidylglycerol (dioctadecanoyl, n-C18:0) + 0.010648 Phosphatidylglycerol (14-methyl-hexadecanoyl, anteiso-C17) + 0.010648 Phosphatidylglycerol (15-methyl-hexadecanoyl, iso-C17) + 0.15452 L-phenylalanine + 0.0030965 Protoheme + 0.18435 L-proline + Protein biosynthesis + 0.0030965 Putrescine + 0.0030965 Pyridoxal 5-phosphate + 0.0030965 Ubiquinone-8 + 0.0030965 Riboflavin + RNA transcription + 0.17946 L-serine + 0.0030965 Siroheme + 0.0030965 sulfate + 0.0030965 Spermidine + 0.0030965 5,6,7,8-Tetrahydrofolate + 0.0030965 Thiamine diphosphate + 0.21107 L-threonine + 0.047202 L-tryptophan + 0.12068 L-tyrosine + 0.025011 Undecaprenyl diphosphate + 0.090832 UTP + 0.35223 L-valine + 0.0030965 Zinc => 0.025011 Peptidoglycan polymer (n-1 subunits) + 40 ADP + 0.0030965 apoprotein + Produced biomass + 0.0030965 Cobinamide + 0.0030965 5,6-Dimethylbenzimidazole + 40 H+ + 39.9969 phosphate + 0.4846 Diphosphate  (cytosol)